# Protein modification > phosphorylation > protein serine/threonine phosphatase superfamily > PPM/PP2C Mn/Mg-dependent phosphatase families > clade D phosphatase

Organism: Saccharum spontaneum
Source: MapMan bin assignment (PLAZA 5.0)

Genes assigned to this bin (31):
- Sspon.01G0028590-1P
- Sspon.04G0006060-3C
- Sspon.01G0013840-4D
- Sspon.01G0050660-1C
- Sspon.08G0001220-1A
- Sspon.08G0001220-2B
- Sspon.05G0004550-1A
- Sspon.06G0036190-1D
- Sspon.05G0004550-4D
- Sspon.05G0004550-2B
- Sspon.01G0002130-2B
- Sspon.01G0013840-3C
- Sspon.01G0013840-2B
- Sspon.01G0031780-1A
- Sspon.01G0005910-1T
- Sspon.01G0005910-2B
- Sspon.01G0028590-1A
- Sspon.04G0006060-1A
- Sspon.01G0013840-1A
- Sspon.01G0002130-1A
- Sspon.01G0031780-3D
- Sspon.01G0005910-1P
- Sspon.05G0004550-3C
- Sspon.01G0028590-3D
- Sspon.08G0030070-1D
- Sspon.01G0031780-2B
- Sspon.04G0006060-2B
- Sspon.01G0028590-2B
- Sspon.01G0005910-1A
- Sspon.01G0050660-2D
- Sspon.08G0001220-3C

Identifier: 18.4.25.2.4
Parent bin: Protein modification > phosphorylation > protein serine/threonine phosphatase superfamily > PPM/PP2C Mn/Mg-dependent phosphatase families
